A KEGG organism pathway
Organism: Achromobacter xylosoxidans A8 (Prokaryotes > Bacteria > Betaproteobacteria > Achromobacter)
Derived from the reference map by orthology, which does not show that the pathway is active here.

Reaction sequence 1:
(1) Pyruvate + Thiamin diphosphate => 2-(alpha-Hydroxyethyl)thiamine diphosphate. Pyruvate + Thiamin diphosphate <=> 2-(alpha-Hydroxyethyl)thiamine diphosphate + CO2 (R00014, EC 1.2.4.1). Catalysed by pyruvate dehydrogenase E1 component: aceE1 (AXYL_01638), aceE2 (AXYL_02392), aceE3 (AXYL_02721).
(2) 2-(alpha-Hydroxyethyl)thiamine diphosphate + Enzyme N6-(lipoyl)lysine <=> [Dihydrolipoyllysine-residue acetyltransferase] S-acetyldihydrolipoyllysine + Thiamin diphosphate (R03270, EC 1.2.4.1). Catalysed by pyruvate dehydrogenase E1 component: aceE1, aceE2, aceE3.
(3) [Dihydrolipoyllysine-residue acetyltransferase] S-acetyldihydrolipoyllysine <=> Acetyl-CoA + Enzyme N6-(dihydrolipoyl)lysine. Acetyl-CoA + Enzyme N6-(dihydrolipoyl)lysine <=> CoA + [Dihydrolipoyllysine-residue acetyltransferase] S-acetyldihydrolipoyllysine (R02569, EC 2.3.1.12). Catalysed by pyruvate dehydrogenase E2 component (dihydrolipoyllysine-residue acetyltransferase): aceF (AXYL_02722), pdhC (AXYL_04898), AXYL_05934.
  Alternative to steps 1-3: Pyruvate => Acetyl-CoA. Pyruvate + CoA + NAD+ <=> Acetyl-CoA + CO2 + NADH + H+ (R00209, EC 1.2.1.104). Catalysed by pyruvate dehydrogenase E1 component: aceE1, aceE2, aceE3; dihydrolipoyl dehydrogenase: lpdA1 (AXYL_01647), lpdA2 (AXYL_02632), lpdA3 (AXYL_02723), AXYL_03404, lpdA4 (AXYL_04890), lpdA5 (AXYL_05935); pyruvate dehydrogenase E2 component (dihydrolipoyllysine-residue acetyltransferase): aceF, pdhC, AXYL_05934.
(4) Enzyme N6-(dihydrolipoyl)lysine <=> Enzyme N6-(lipoyl)lysine. Enzyme N6-(dihydrolipoyl)lysine + NAD+ <=> Enzyme N6-(lipoyl)lysine + NADH + H+ (R07618, EC 1.8.1.4). Catalysed by dihydrolipoyl dehydrogenase: lpdA1, lpdA2, lpdA3, AXYL_03404, lpdA4, lpdA5.

Reaction sequence 2:
(1) Acetyl-CoA <=> Acetyl phosphate. Acetyl-CoA + Orthophosphate <=> CoA + Acetyl phosphate (R00230, EC 2.3.1.8). Catalysed by phosphate acetyltransferase: AXYL_02880, AXYL_05111.
(2) Acetyl phosphate <=> Acetate. ATP + Acetate <=> ADP + Acetyl phosphate (R00315, EC 2.7.2.1). Catalysed by acetate kinase: ackA (AXYL_05112).

Reaction sequence 3:
(1) Phosphoenolpyruvate + CO2 => Oxaloacetate. Orthophosphate + Oxaloacetate <=> H2O + Phosphoenolpyruvate + CO2 (R00345, EC 4.1.1.31). Catalysed by phosphoenolpyruvate carboxylase: ppc (AXYL_05943).
(2) Oxaloacetate <=> (S)-Malate. (S)-Malate + NAD+ <=> Oxaloacetate + NADH + H+ (R00342, EC 1.1.1.37). Catalysed by malate dehydrogenase: AXYL_01627.

Further reactions:
  (S)-Malate <=> Pyruvate + CO2. (S)-Malate + NADP+ <=> Pyruvate + CO2 + NADPH + H+ (R00216, EC 1.1.1.40). Catalysed by malate dehydrogenase (oxaloacetate-decarboxylating)(NADP+): maeB1 (AXYL_01637), maeB2 (AXYL_05121), maeB3 (AXYL_05297).
  Pyruvate <=> Phosphoenolpyruvate. ATP + Pyruvate + H2O <=> AMP + Phosphoenolpyruvate + Orthophosphate (R00199, EC 2.7.9.2). Catalysed by pyruvate, water dikinase: ppsA (AXYL_02820).
  Phosphoenolpyruvate => Pyruvate. ATP + Pyruvate <=> ADP + Phosphoenolpyruvate (R00200, EC 2.7.1.40). Catalysed by pyruvate kinase: pyk (AXYL_00872).
  Acetyl phosphate => Acetate. Acetyl phosphate + H2O <=> Acetate + Orthophosphate (R00317, EC 3.6.1.7). Catalysed by acylphosphatase: AXYL_00037.
  Acetate <=> Acetyl-CoA. ATP + Acetate + CoA <=> ADP + Acetyl-CoA + Orthophosphate (R00229, EC 6.2.1.13). Catalysed by acetate---CoA ligase (ADP-forming): AXYL_00258, AXYL_01695, AXYL_04412, AXYL_04904, AXYL_04940, AXYL_04951, AXYL_05470, AXYL_05838, AXYL_06698.
  Acetate <=> Acetyl adenylate. ATP + Acetate <=> Diphosphate + Acetyl adenylate (R00316, EC 6.2.1.1). Catalysed by acetyl-CoA synthetase: acsA (AXYL_01580), AXYL_01616, AXYL_02409.
  Acetyl adenylate <=> Acetyl-CoA. Acetyl adenylate + CoA <=> AMP + Acetyl-CoA (R00236, EC 6.2.1.1). Catalysed by acetyl-CoA synthetase: acsA, AXYL_01616, AXYL_02409.
  Acetyl-CoA => Acetoacetyl-CoA. 2 Acetyl-CoA <=> CoA + Acetoacetyl-CoA (R00238, EC 2.3.1.9). Catalysed by acetyl-CoA C-acetyltransferase: AXYL_00113, atoB2 (AXYL_04415), AXYL_04497, AXYL_04766, atoB3 (AXYL_04779), atoB4 (AXYL_04933), AXYL_05396, AXYL_06721.
  Acetyl-CoA => (S)-Malate. (S)-Malate + CoA <=> Acetyl-CoA + H2O + Glyoxylate (R00472, EC 2.3.3.9). Catalysed by malate synthase: glcB (AXYL_06338).
  Pyruvate => Acetate. Pyruvate + Ubiquinone + H2O <=> Acetate + Ubiquinol + CO2 (R03145, EC 1.2.5.1). Catalysed by pyruvate dehydrogenase (quinone): AXYL_03238.
  Acetate <=> Acetyl-CoA. Succinyl-CoA + Acetate <=> Acetyl-CoA + Succinate (R10343, EC 2.8.3.18). Catalysed by succinyl-CoA:acetate CoA-transferase: AXYL_04838.
  Acetyl-CoA => Malonyl-CoA. ATP + Acetyl-CoA + HCO3- <=> ADP + Orthophosphate + Malonyl-CoA (R00742, EC 6.4.1.2). Catalysed by acetyl-CoA carboxylase, biotin carboxylase subunit: accC1 (AXYL_00625), accC2 (AXYL_02197), accC3 (AXYL_04916); acetyl-CoA carboxylase carboxyl transferase subunit alpha: accA (AXYL_04538); acetyl-CoA carboxylase carboxyl transferase subunit beta: accD (AXYL_01528); acetyl-CoA carboxylase biotin carboxyl carrier protein: accB (AXYL_00624), AXYL_04915.
  Acetyl-CoA => alpha-Isopropylmalate. alpha-Isopropylmalate + CoA <=> Acetyl-CoA + 3-Methyl-2-oxobutanoic acid + H2O (R01213, EC 2.3.3.13). Catalysed by 2-isopropylmalate synthase: leuA (AXYL_00138).
  (R)-Lactate => Pyruvate. (R)-Lactate + 2 Ferricytochrome c <=> Pyruvate + 2 Ferrocytochrome c + 2 H+ (R00197, EC 1.1.2.4). Catalysed by D-lactate dehydrogenase (cytochrome): AXYL_01910.
  Phosphoenolpyruvate => Pyruvate. Nucleoside triphosphate + Pyruvate <=> NDP + Phosphoenolpyruvate (R02320, EC 2.7.1.40). Catalysed by pyruvate kinase: pyk.
  Oxaloacetate <=> Phosphoenolpyruvate. GTP + Oxaloacetate <=> GDP + Phosphoenolpyruvate + CO2 (R00431, EC 4.1.1.32). Catalysed by phosphoenolpyruvate carboxykinase (GTP): pckG (AXYL_02410).
  Oxaloacetate <=> Phosphoenolpyruvate. ITP + Oxaloacetate <=> IDP + Phosphoenolpyruvate + CO2 (R00726, EC 4.1.1.32). Catalysed by phosphoenolpyruvate carboxykinase (GTP): pckG.
  (S)-Malate <=> Fumarate. (S)-Malate <=> Fumarate + H2O (R01082, EC 4.2.1.2). Catalysed by fumarate hydratase, class I: fumA (AXYL_00884), AXYL_02643; fumarate hydratase, class II: fumC (AXYL_00913).
  Fumarate => Succinate. Quinone + Succinate <=> Hydroquinone + Fumarate (R02164, EC 1.3.5.1). Catalysed by succinate dehydrogenase flavoprotein subunit: AXYL_01146; succinate dehydrogenase iron-sulfur subunit: AXYL_01143; succinate dehydrogenase subunit C: AXYL_01144; succinate dehydrogenase subunit D: AXYL_01145.
  (S)-Lactate <=> Pyruvate. (S)-Lactate + NAD+ <=> Pyruvate + NADH + H+ (R00703, EC 1.1.1.27). Catalysed by L-lactate dehydrogenase: AXYL_06161.
  Acetaldehyde <=> Acetyl-CoA. Acetaldehyde + CoA + NAD+ <=> Acetyl-CoA + NADH + H+ (R00228, EC 1.2.1.10). Catalysed by acetaldehyde/propanal dehydrogenase: AXYL_04308.
  Acetaldehyde <=> Acetate. Acetaldehyde + NAD+ + H2O <=> Acetate + NADH + H+ (R00710, EC 1.2.1.3). Catalysed by aldehyde dehydrogenase (NAD+): AXYL_02611, AXYL_06097; alcohol / (R,R)-butanediol / aldehyde dehydrogenase: adh1 (AXYL_03801).
  Acetaldehyde <=> Acetate. Acetaldehyde + NADP+ + H2O <=> Acetate + NADPH + H+ (R00711, EC 1.2.1.-). Catalysed by aldehyde dehydrogenase: aldB (AXYL_00335).
  Ethanol <=> Acetaldehyde. Ethanol + NAD+ <=> Acetaldehyde + NADH + H+ (R00754, EC 1.1.1.1). Catalysed by S-(hydroxymethyl)glutathione dehydrogenase / alcohol dehydrogenase: adhC (AXYL_00280); alcohol dehydrogenase, propanol-preferring: AXYL_03298, adh2 (AXYL_05019); alcohol / (R,R)-butanediol / aldehyde dehydrogenase: adh1.
  (R)-S-Lactoylglutathione => (R)-Lactate. (R)-S-Lactoylglutathione + H2O <=> Glutathione + (R)-Lactate (R01736, EC 3.1.2.6). Catalysed by hydroxyacylglutathione hydrolase: gloB (AXYL_00699).
  (R)-Lactaldehyde <=> Methylglyoxal. (R)-Lactaldehyde + NAD+ <=> Methylglyoxal + NADH + H+ (R02527, EC 1.1.1.79). Catalysed by glyoxylate/hydroxypyruvate reductase: AXYL_00754, AXYL_01281.
  (R)-S-Lactoylglutathione <=> Methylglyoxal. (R)-S-Lactoylglutathione <=> Glutathione + Methylglyoxal (R02530, EC 4.4.1.5). Catalysed by lactoylglutathione lyase: gloA (AXYL_00876).

Other genes on the map:
  lldD1 (AXYL_00039): L-lactate dehydrogenase [cytochrome] 1 [K29125; EC 1.1.5.15]
  AXYL_01273: FMN-dependent dehydrogenase family protein 1 [K29125; EC 1.1.5.15]
  AXYL_03288: FMN-dependent dehydrogenase family protein 2 [K29125; EC 1.1.5.15]
  lldD2 (AXYL_03805): L-lactate dehydrogenase [cytochrome] 2 [K29125; EC 1.1.5.15]
  AXYL_04514: fumarylacetoacetate (FAA) hydrolase family protein 8 [K29029; EC 5.3.2.2]

This pathway is Pyruvate metabolism - Achromobacter xylosoxidans A8.
KEGG pathway axy00620
Class: Metabolism > Carbohydrate metabolism

Modules complete in this genome:
  Phosphate acetyltransferase-acetate kinase pathway, acetyl-CoA => acetate (M00579)
  CAM (Crassulacean acid metabolism), dark (M00168)
  Pyruvate oxidation, pyruvate => acetyl-CoA (M00307)
